Streptomyces sp. TLI_053
========================

Carbohydrate-active enzymes of this genome, by CAZy family (locus or protein name [GenBank protein]).
Taxonomy ID: 1855352
Lineage: cellular organisms; Bacteria; Bacillati; Actinomycetota; Actinomycetes; Kitasatosporales; Streptomycetaceae; Streptomyces; unclassified Streptomyces
Glycoside Hydrolases (GH) in 109 proteins; GlycosylTransferases (GT) in 76 proteins; Polysaccharide Lyases (PL) in 2 proteins; Carbohydrate Esterases (CE) in 13 proteins; Auxiliary Activitys (AA) in 3 proteins; Carbohydrate-Binding Modules (CBM) in 93 proteins

GH1 (2): SAMN05216371_6731 [SDT81615.1]; SAMN05216371_1407 [SDT15194.1]
GH3 (5): SAMN05216371_2609 [SDT50949.1]; SAMN05216371_3205 [SDT62257.1]; SAMN05216371_1085 [SDT00859.1]; SAMN05216371_7412 [SDT82622.1]; SAMN05216371_7509 [SDT82714.1]
GH4 (1): SAMN05216371_2603 [SDT50835.1]
GH5 (3): SAMN05216371_6717 [SDT81587.1]; SAMN05216371_2675 [SDT52299.1]; SAMN05216371_0646 [SDS80184.1]
GH6 (2): SAMN05216371_0488 [SDS72578.1]; SAMN05216371_5082 [SDT76023.1]
GH12+CBM13 (1): SAMN05216371_3219 [SDT62471.1]
GH13 (6): SAMN05216371_7408 [SDT82618.1]; SAMN05216371_5771 [SDT78575.1]; SAMN05216371_3056 [SDT59706.1]; SAMN05216371_3057 [SDT59722.1]; SAMN05216371_1709 [SDT26666.1]; SAMN05216371_1545 [SDT20979.1]
GH13+CBM20 (1): SAMN05216371_5499 [SDT77652.1]
GH13+CBM41+CBM48+GH13 (1): SAMN05216371_5495 [SDT77638.1]
GH15 (2): SAMN05216371_2346 [SDT45174.1]; SAMN05216371_1795 [SDT29311.1]
GH16 (4): SAMN05216371_0982 [SDS96159.1]; SAMN05216371_1785 [SDT29027.1]; SAMN05216371_2239 [SDT42237.1]; SAMN05216371_1892 [SDT32258.1]
GH18 (3): SAMN05216371_5188 [SDT76453.1]; SAMN05216371_7548 [SDT82748.1]; SAMN05216371_2625 [SDT51281.1]
GH18+CBM13 (1): SAMN05216371_7292 [SDT82503.1]
GH18+CBM16 (1): SAMN05216371_2011 [SDT35784.1]
GH18+CBM5 (3): SAMN05216371_2228 [SDT41895.1]; SAMN05216371_5040 [SDT75832.1]; SAMN05216371_5420 [SDT77391.1]
GH20 (1): SAMN05216371_6653 [SDT81456.1]
GH23 (2): SAMN05216371_7508 [SDT82713.1]; SAMN05216371_4344 [SDT72669.1]
GH25 (1): SAMN05216371_7067 [SDT82283.1]
GH26 (1): SAMN05216371_3218 [SDT62459.1]
GH26+CBM59+CBM59 (1): SAMN05216371_0603 [SDS78135.1]
GH27+CBM13 (1): SAMN05216371_1141 [SDT03332.1]
GH27+CBM51+CBM51 (1): SAMN05216371_1142 [SDT03378.1]
GH31+CBM32 (1): SAMN05216371_0566 [SDS76295.1]
GH35 (2): SAMN05216371_0742 [SDS84979.1]; SAMN05216371_1437 [SDT16498.1]
GH36 (2): SAMN05216371_7743 [SDT82932.1]; SAMN05216371_6352 [SDT80492.1]
GH38 (2): SAMN05216371_6723 [SDT81599.1]; SAMN05216371_6716 [SDT81585.1]
GH42 (2): SAMN05216371_0066 [SDS50895.1]; SAMN05216371_6822 [SDT81790.1]
GH46 (2): SAMN05216371_1368 [SDT13537.1]; SAMN05216371_6143 [SDT79824.1]
GH63 (1): SAMN05216371_6830 [SDT81807.1]
GH65 (1): SAMN05216371_4275 [SDT72305.1]
GH77 (1): SAMN05216371_2595 [SDT50685.1]
GH78 (1): SAMN05216371_0110 [SDS53306.1]
GH84+CBM32 (1): SAMN05216371_2596 [SDT50703.1]
GH114 (1): SAMN05216371_3817 [SDT69487.1]
GH135 (2): SAMN05216371_3816 [SDT69477.1]; SAMN05216371_1097 [SDT01390.1]
GH136+CBM16 (1): SAMN05216371_0740 [SDS84896.1]
GH141 (1): SAMN05216371_0052 (fragment) [SDS50205.1]
GH154 (1): SAMN05216371_0746 [SDS85147.1]
GH176 (1): SAMN05216371_2775 [SDT54272.1]
GH178 (1): SAMN05216371_5451 [SDT77489.1]
GH183 (1): SAMN05216371_1107 [SDT01830.1]
GH184 (1): SAMN05216371_3309 [SDT63813.1]
GHnc (10): SAMN05216371_1528 [SDT20244.1]; SAMN05216371_6441 [SDT80788.1]; SAMN05216371_6630 [SDT81399.1]; SAMN05216371_1163 [SDT04362.1]; SAMN05216371_3385 [SDT64887.1]; SAMN05216371_0503 [SDS73316.1]; SAMN05216371_7261 [SDT82476.1]; SAMN05216371_0600 [SDS77968.1]; SAMN05216371_1113 [SDT02104.1]; SAMN05216371_2411 [SDT46727.1]
GHnc+CBM50 (5): SAMN05216371_3433 [SDT65555.1]; SAMN05216371_1706 [SDT26565.1]; SAMN05216371_6516 [SDT81022.1]; SAMN05216371_2327 [SDT44654.1]; SAMN05216371_1223 [SDT07041.1]
GT1 (10): SAMN05216371_7637 (fragment) [SDT82832.1]; SAMN05216371_1044 [SDS99031.1]; SAMN05216371_0280 [SDS61982.1]; SAMN05216371_7700 [SDT82890.1]; SAMN05216371_7636 (fragment) [SDT82831.1]; SAMN05216371_0287 [SDS62301.1]; SAMN05216371_1997 [SDT35404.1]; SAMN05216371_3670 [SDT68116.1]; SAMN05216371_4866 [SDT75081.1]; SAMN05216371_6935 [SDT82025.1]
GT2 (26): SAMN05216371_3980 [SDT70620.1]; SAMN05216371_5208 [SDT76539.1]; SAMN05216371_4698 [SDT74346.1]; SAMN05216371_4797 [SDT74776.1]; SAMN05216371_1928 [SDT33340.1]; SAMN05216371_1790 [SDT29157.1]; SAMN05216371_0148 [SDS55273.1]; SAMN05216371_1638 [SDT24233.1]; SAMN05216371_2240 [SDT42264.1]; SAMN05216371_6625 [SDT81382.1]; SAMN05216371_4798 [SDT74781.1]; SAMN05216371_6907 [SDT81968.1]; SAMN05216371_3217 [SDT62438.1]; SAMN05216371_2284 [SDT43479.1]; SAMN05216371_6902 [SDT81958.1]; SAMN05216371_4082 [SDT71238.1]; SAMN05216371_4696 [SDT74338.1]; SAMN05216371_1792 [SDT29213.1]; SAMN05216371_7077 [SDT82293.1]; SAMN05216371_4689 [SDT74302.1]; SAMN05216371_0492 [SDS72776.1]; SAMN05216371_5051 [SDT75881.1]; SAMN05216371_1788 [SDT29102.1]; SAMN05216371_1004 [SDS97125.1]; SAMN05216371_4913 [SDT75288.1]; SAMN05216371_1791 [SDT29188.1]
GT4 (20): SAMN05216371_1499 [SDT19111.1]; SAMN05216371_1645 [SDT24505.1]; SAMN05216371_6201 [SDT79994.1]; SAMN05216371_1500 [SDT19141.1]; SAMN05216371_2419 [SDT46917.1]; SAMN05216371_5575 [SDT77911.1]; SAMN05216371_3279 [SDT63417.1]; SAMN05216371_1641 [SDT24337.1]; SAMN05216371_3811 [SDT69434.1]; SAMN05216371_1646 [SDT24540.1]; SAMN05216371_2414 [SDT46799.1]; SAMN05216371_4461 [SDT73334.1]; SAMN05216371_7229 [SDT82444.1]; SAMN05216371_7222 [SDT82437.1]; SAMN05216371_2222 [SDT41718.1]; SAMN05216371_2347 [SDT45204.1]; SAMN05216371_1633 [SDT24067.1]; SAMN05216371_1648 [SDT24589.1]; SAMN05216371_5449 [SDT77482.1]; SAMN05216371_0279 [SDS61935.1]
GT20 (1): SAMN05216371_4413 [SDT73087.1]
GT28 (2): SAMN05216371_1033 [SDS98524.1]; SAMN05216371_5619 [SDT78061.1]
GT35 (1): SAMN05216371_3055 [SDT59687.1]
GT39 (2): SAMN05216371_5423 [SDT77401.1]; SAMN05216371_3490 [SDT66248.1]
GT51 (5): SAMN05216371_6725 [SDT81603.1]; SAMN05216371_3995 [SDT70725.1]; SAMN05216371_5091 [SDT76061.1]; SAMN05216371_3724 [SDT68654.1]; SAMN05216371_7132 [SDT82347.1]
GT81 (1): SAMN05216371_4414 [SDT73093.1]
GT87 (1): SAMN05216371_5004 [SDT75673.1]
GT119 (4): SAMN05216371_5618 [SDT78056.1]; SAMN05216371_5216 [SDT76573.1]; SAMN05216371_4041 [SDT71018.1]; SAMN05216371_3495 [SDT66307.1]
GT121 (1): SAMN05216371_2417 [SDT46871.1]
GTnc (2): SAMN05216371_4925 [SDT75343.1]; SAMN05216371_1750 [SDT27924.1]
PL8+CBM96 (1): SAMN05216371_7965 [SDT83152.1]
CE1 (1): SAMN05216371_7195 [SDT82410.1]
CE4 (7): SAMN05216371_1034 [SDS98567.1]; SAMN05216371_0737 [SDS84772.1]; SAMN05216371_7710 [SDT82900.1]; SAMN05216371_7514 [SDT82719.1]; SAMN05216371_7451 [SDT82661.1]; SAMN05216371_0650 [SDS80381.1]; SAMN05216371_6651 [SDT81452.1]
CE9 (2): SAMN05216371_0568 [SDS76399.1]; SAMN05216371_4407 [SDT73057.1]
CE14 (3): SAMN05216371_3404 [SDT65131.1]; SAMN05216371_3322 [SDT63986.1]; SAMN05216371_7834 [SDT83022.1]
AA10 (3): SAMN05216371_7695 [SDT82885.1]; SAMN05216371_4465 [SDT73350.1]; SAMN05216371_6131 [SDT79786.1]
CBM2+GH18 (4): SAMN05216371_1722 [SDT27040.1]; SAMN05216371_1671 [SDT25407.1]; SAMN05216371_5003 [SDT75669.1]; SAMN05216371_7916 [SDT83103.1]
CBM2+PL31 (1): SAMN05216371_7546 [SDT82746.1]
CBM5+GH19 (1): SAMN05216371_6578 [SDT81224.1]
CBM12 (3): SAMN05216371_7669 [SDT82862.1]; SAMN05216371_6059 [SDT79543.1]; SAMN05216371_6742 [SDT81636.1]
CBM13 (29): SAMN05216371_1077 [SDT00530.1]; SAMN05216371_5789 [SDT78633.1]; SAMN05216371_6113 [SDT79726.1]; SAMN05216371_7689 [SDT82881.1]; SAMN05216371_5788 [SDT78630.1]; SAMN05216371_5785 [SDT78621.1]; SAMN05216371_0579 [SDS76963.1]; SAMN05216371_4236 [SDT72079.1]; SAMN05216371_5777 [SDT78595.1]; SAMN05216371_5787 [SDT78627.1]; SAMN05216371_7390 [SDT82600.1]; SAMN05216371_7293 [SDT82504.1]; SAMN05216371_7745 [SDT82934.1]; SAMN05216371_7938 [SDT83125.1]; SAMN05216371_1416 [SDT15582.1]; SAMN05216371_6308 [SDT80348.1]; SAMN05216371_1392 [SDT14498.1]; SAMN05216371_2192 [SDT40898.1]; SAMN05216371_7367 [SDT82577.1]; SAMN05216371_5755 [SDT78524.1]; SAMN05216371_5790 [SDT78637.1]; SAMN05216371_0565 [SDS76246.1]; SAMN05216371_2456 [SDT47817.1]; SAMN05216371_7611 [SDT82807.1]; SAMN05216371_7935 [SDT83122.1]; SAMN05216371_5786 [SDT78624.1]; SAMN05216371_8084 [SDT83267.1]; SAMN05216371_6639 [SDT81428.1]; SAMN05216371_6987 [SDT82127.1]
CBM13+CBM13 (2): SAMN05216371_6537 [SDT81090.1]; SAMN05216371_2163 [SDT40127.1]
CBM13+CBM13+CBM13 (1): SAMN05216371_0778 [SDS86665.1]
CBM13+GH12+CBM13+CBM13 (1): SAMN05216371_3760 [SDT68960.1]
CBM13+GH55 (1): SAMN05216371_7291 [SDT82502.1]
CBM16 (2): SAMN05216371_1917 [SDT33002.1]; SAMN05216371_0998 [SDS96844.1]
CBM16+GH18 (6): SAMN05216371_3388 [SDT64923.1]; SAMN05216371_5113 [SDT76146.1]; SAMN05216371_1122 [SDT02488.1]; SAMN05216371_0704 [SDS83118.1]; SAMN05216371_5921 [SDT79073.1]; SAMN05216371_5206 [SDT76530.1]
CBM32 (2): SAMN05216371_7729 [SDT82918.1]; SAMN05216371_7399 [SDT82609.1]
CBM32+CBM32+CBM32+GH87 (1): SAMN05216371_7404 [SDT82614.1]
CBM32+GH141+CBM6 (1): SAMN05216371_1262 [SDT08880.1]
CBM32+GH55 (1): SAMN05216371_6736 [SDT81625.1]
CBM32+GH8 (1): SAMN05216371_0695 [SDS82699.1]
CBM32+GH85 (1): SAMN05216371_6722 [SDT81597.1]
CBM35 (1): SAMN05216371_0898 [SDS92339.1]
CBM35+CBM35 (1): SAMN05216371_0899 [SDS92419.1]
CBM48+GH13 (4): SAMN05216371_3051 [SDT59608.1]; SAMN05216371_5773 [SDT78581.1]; SAMN05216371_5770 [SDT78571.1]; SAMN05216371_3059 [SDT59767.1]
CBM50 (2): SAMN05216371_1553 [SDT21294.1]; SAMN05216371_7244 [SDT82459.1]
CBM50+CBM50 (1): SAMN05216371_1819 [SDT30018.1]
CBM61+GH53 (1): SAMN05216371_0067 [SDS50939.1]
CBM67+CBM32+CBM32+GH78 (1): SAMN05216371_0059 [SDS50539.1]
CBMnc (1): SAMN05216371_1365 [SDT13419.1]